Tetrahydrofolate interconversion in Sphingomonas lutea

Class: One-carbon metabolism. Proteins placed by automatic annotation (unreviewed entries).

Member: glycine hydroxymethyltransferase (EC 2.1.2.1); D-alanine 2-hydroxymethyltransferase (EC 2.1.2.7). Genes: glyA (H9L13_09140, A0A7G9SG48)
  (6R)-5,10-methylene-5,6,7,8-tetrahydrofolate + glycine + H2O = (6S)-5,6,7,8-tetrahydrofolate + L-serine [RHEA:15481]
  (6R)-5,10-methylene-5,6,7,8-tetrahydrofolate + D-alanine + H2O = 2-methylserine + (6S)-5,6,7,8-tetrahydrofolate [RHEA:10064]
Member: methylenetetrahydrofolate reductase (NADH) (EC 1.5.1.54); methylenetetrahydrofolate reductase [NAD(P)H] (EC 1.5.1.20). Genes: metF (H9L13_11770, A0A7G9SHE6)
  (6S)-5-methyl-5,6,7,8-tetrahydrofolate + NAD(+) = (6R)-5,10-methylene-5,6,7,8-tetrahydrofolate + NADH + H(+) [RHEA:19821]
Member: methylenetetrahydrofolate dehydrogenase (NADP(+)) (EC 1.5.1.5); methenyltetrahydrofolate cyclohydrolase (EC 3.5.4.9). Genes: folD (H9L13_00920, A0A7G9SI84)
  (6R)-5,10-methylene-5,6,7,8-tetrahydrofolate + NADP(+) = (6R)-5,10-methenyltetrahydrofolate + NADPH [RHEA:22812]
  (6R)-5,10-methenyltetrahydrofolate + H2O = (6R)-10-formyltetrahydrofolate + H(+) [RHEA:23700]
